Organism: Modestobacter roseus. Proteins placed by automatic annotation (unreviewed entries).

Sub-pathway: 1,4-dihydroxy-2-naphthoate from chorismate
Step 2 of 7: 2-succinyl-5-enolpyruvyl-6-hydroxy-3-cyclohexene-1-carboxylic-acid synthase (EC 2.2.1.9). Genes: menD (JD78_02959, A0A562IU98)
  isochorismate + 2-oxoglutarate + H(+) = 5-enolpyruvoyl-6-hydroxy-2-succinyl-cyclohex-3-ene-1-carboxylate + CO2 [RHEA:25593]
Step 4 of 7: o-succinylbenzoate synthase (EC 4.2.1.113). Genes: menC (JD78_02960, A0A562ITS4)
  (1R,6R)-6-hydroxy-2-succinyl-cyclohexa-2,4-diene-1-carboxylate = 2-succinylbenzoate + H2O [RHEA:10196]
Step 6 of 7: 1,4-dihydroxy-2-naphthoyl-CoA synthase (EC 4.1.3.36). Genes: menB (JD78_03866, A0A562IWT9)
  2-succinylbenzoyl-CoA + H(+) = 1,4-dihydroxy-2-naphthoyl-CoA + H2O [RHEA:26562]

Not placed at a step:
Other members. Genes: JD78_02263 (A0A562IRS7)

Pathway: 1,4-dihydroxy-2-naphthoate biosynthesis (quinol/quinone metabolism) in Modestobacter roseus.
